Organism: Hansschlegelia zhihuaiae. Proteins placed by automatic annotation (unreviewed entries).

Sub-pathway: lipid IV(A) from (3R)-3-hydroxytetradecanoyl-[acyl-carrier-protein] and UDP-N-acetyl-alpha-D-glucosamine
Step 2 of 6: UDP-3-O-acyl-N-acetylglucosamine deacetylase (EC 3.5.1.108). Genes: lpxC (EK403_21765, A0A4Q0M2N3)
  a UDP-3-O-[(3R)-3-hydroxyacyl]-N-acetyl-alpha-D-glucosamine + H2O = a UDP-3-O-[(3R)-3-hydroxyacyl]-alpha-D-glucosamine + acetate [RHEA:67816]

Pathway: lipid IV(A) biosynthesis (glycolipid biosynthesis) in Hansschlegelia zhihuaiae.
